Gluconeogenesis in Lodderomyces metapsilosis

Class: Carbohydrate biosynthesis. Proteins placed by automatic annotation (unreviewed entries).

Member: triose-phosphate isomerase (EC 5.3.1.1). Genes: I9W82_001384 (A0A8H7ZK19)
  D-glyceraldehyde 3-phosphate = dihydroxyacetone phosphate [RHEA:18585]
Member: phosphoenolpyruvate carboxykinase (ATP) (EC 4.1.1.49). Genes: I9W82_005589 (A0A8H7ZAD3)
  oxaloacetate + ATP = phosphoenolpyruvate + ADP + CO2 [RHEA:18617]
Member: pyruvate carboxylase (EC 6.4.1.1). Genes: I9W82_003539 (A0A8H8DCH7)
  hydrogencarbonate + pyruvate + ATP = oxaloacetate + ADP + phosphate + H(+) [RHEA:20844]
